# RNA processing > RNA surveillance > mRNA deadenylation-dependent decay > mRNA decapping complex > hydrolase component DCP2

Organism: Olea europaea
Source: MapMan bin assignment (PLAZA 5.0)

Genes assigned to this bin (1):
- Oeu017646.1

Identifier: 16.4.2.2.2
Parent bin: RNA processing > RNA surveillance > mRNA deadenylation-dependent decay > mRNA decapping complex
